FMN biosynthesis in Phytopseudomonas argentinensis

Class: Cofactor biosynthesis. Proteins placed by automatic annotation (unreviewed entries).

Sub-pathway: FMN from riboflavin (ATP route)
Step 1 of 1: riboflavin kinase (EC 2.7.1.26); FAD synthase (EC 2.7.7.2). Genes: SAMN05216602_4500 (A0A1I3PWW9)
  riboflavin + ATP = FMN + ADP + H(+) [RHEA:14357]
  FMN + ATP + H(+) = FAD + diphosphate [RHEA:17237]
